# Propanoate metabolism - Candidatus Mancarchaeum acidiphilum Mia14
KEGG pathway marh00640
Organism: Candidatus Mancarchaeum acidiphilum Mia14 (Prokaryotes > Archaea > Microcaldota > Mancarchaeum)
The steps and any description are KEGG's general ones. This genome's genes are matched to them by orthology.
Only part of this genome's gene assignments is listed here.
Class: Metabolism > Carbohydrate metabolism

Reactions:
* Propanoate <=> Propanoyl-CoA. ATP + Propanoate + CoA <=> ADP + Orthophosphate + Propanoyl-CoA (R00920, EC 6.2.1.13). Catalysed by acetate---CoA ligase (ADP-forming) subunit alpha: Mia14_0929; acetate---CoA ligase (ADP-forming) subunit beta: Mia14_0928.
* Enzyme N6-(dihydrolipoyl)lysine => Enzyme N6-(lipoyl)lysine. Enzyme N6-(dihydrolipoyl)lysine + NAD+ <=> Enzyme N6-(lipoyl)lysine + NADH + H+ (R07618, EC 1.8.1.4). Catalysed by dihydrolipoyl dehydrogenase: Mia14_0481, Mia14_0548.
